MapMan bin: Phytohormone action > signalling peptides > NCRP (non-cysteine-rich-peptide) category > PNP-peptide activity
Species: Petunia axillaris
Database: MapMan bin assignment (PLAZA 5.0)
Identifier: 11.10.1.12
Parent bin: Phytohormone action > signalling peptides > NCRP (non-cysteine-rich-peptide) category
Child terms with annotated genes: Phytohormone action > signalling peptides > NCRP (non-cysteine-rich-peptide) category > PNP-peptide activity > PNP precursor polypeptide (6); Phytohormone action > signalling peptides > NCRP (non-cysteine-rich-peptide) category > PNP-peptide activity > PNP peptide receptor (PNP-R) (3)

Phytohormone action > signalling peptides > NCRP (non-cysteine-rich-peptide) category > PNP-peptide activity > PNP precursor polypeptide (6):
Peaxi162Scf00073g00918, Peaxi162Scf00073g00919, Peaxi162Scf00384g00031, Peaxi162Scf00384g00036, Peaxi162Scf00841g00025, Peaxi162Scf00841g00039

Phytohormone action > signalling peptides > NCRP (non-cysteine-rich-peptide) category > PNP-peptide activity > PNP peptide receptor (PNP-R) (3):
Peaxi162Scf00078g00078, Peaxi162Scf00078g00710, Peaxi162Scf00329g10011
